Bdellovibrio sp. HCB290
=======================

Carbohydrate-active enzymes of this genome, by CAZy family (locus or protein name [GenBank protein]).
Taxonomy ID: 3394356
Lineage: cellular organisms; Bacteria; Pseudomonadati; Bdellovibrionota; Bdellovibrionia; Bdellovibrionales; Pseudobdellovibrionaceae; Bdellovibrio; unclassified Bdellovibrio
Glycoside Hydrolases (GH) in 25 proteins; GlycosylTransferases (GT) in 34 proteins; Carbohydrate Esterases (CE) in 5 proteins; Carbohydrate-Binding Modules (CBM) in 6 proteins

GH3
  ACLVWU_18020 (NagZ) [XNQ85013.1]
  ACLVWU_18535 [XNQ85114.1]
GH5
  ACLVWU_04475 [XNQ86005.1]
GH13
  ACLVWU_04025 [XNQ85917.1]
  ACLVWU_15425 [XNQ84506.1]
GH15
  ACLVWU_09535 [XNQ83354.1]
GH23
  ACLVWU_18425 [XNQ85092.1]
  ACLVWU_04595 [XNQ86029.1]
  ACLVWU_16480 (MltF) [XNQ84714.1]
  ACLVWU_02895 [XNQ85699.1]
  ACLVWU_02895 [XNQ85699.1]
  ACLVWU_12085 [XNQ83854.1]
  ACLVWU_12085 [XNQ83854.1]
  ACLVWU_05385 [XNQ86183.1]
  ACLVWU_05385 [XNQ86183.1]
  ACLVWU_12760 [XNQ83988.1]
  ACLVWU_12760 [XNQ83988.1]
  ACLVWU_13450 [XNQ84121.1]
  ACLVWU_02240 [XNQ85568.1]
GH23+CBM50+CBM50+CBM50
  ACLVWU_13445 [XNQ84120.1]
GH44
  ACLVWU_04480 [XNQ86006.1]
  ACLVWU_04490 [XNQ86008.1]
GH103
  ACLVWU_11625 (fragment) [XNQ83764.1]
GH113
  ACLVWU_07095 [XNQ86515.1]
GH171
  ACLVWU_15765 [XNQ84572.1]
GT2
  ACLVWU_08115 [XNQ86713.1]
  ACLVWU_17670 [XNQ84946.1]
  ACLVWU_04550 [XNQ86020.1]
  ACLVWU_08175 (fragment) [XNQ86725.1]
  ACLVWU_08190 [XNQ86728.1]
  ACLVWU_08190 [XNQ86728.1]
  ACLVWU_11635 (PgaC) [XNQ83766.1]
  ACLVWU_11635 (PgaC) [XNQ83766.1]
  ACLVWU_08085 [XNQ86707.1]
  ACLVWU_12770 [XNQ83990.1]
  ACLVWU_08330 [XNQ86756.1]
  ACLVWU_07290 [XNQ86553.1]
  ACLVWU_08195 [XNQ86729.1]
  ACLVWU_08180 [XNQ86726.1]
GT4
  ACLVWU_15565 [XNQ84533.1]
  ACLVWU_04530 [XNQ86016.1]
  ACLVWU_10195 [XNQ83484.1]
  ACLVWU_04535 [XNQ86017.1]
  ACLVWU_04535 [XNQ86017.1]
GT9
  ACLVWU_11770 [XNQ83792.1]
  ACLVWU_06995 [XNQ86496.1]
  ACLVWU_02590 [XNQ85638.1]
  ACLVWU_02585 [XNQ85637.1]
  ACLVWU_02585 [XNQ85637.1]
GT11
  ACLVWU_08170 [XNQ86724.1]
GT19
  ACLVWU_06965 (LpxB) [XNQ86490.1]
GT28
  ACLVWU_03070 (MurG) [XNQ85734.1]
  ACLVWU_07615 [XNQ86617.1]
GT30
  ACLVWU_11775 [XNQ83793.1]
GT51
  ACLVWU_00740 [XNQ85275.1]
  ACLVWU_04410 (MtgA) [XNQ85992.1]
  ACLVWU_17960 [XNQ85001.1]
  ACLVWU_17960 [XNQ85001.1]
  ACLVWU_16220 [XNQ84662.1]
GT84+GH189+GH94
  ACLVWU_10400 [XNQ83524.1]
  ACLVWU_10400 [XNQ83524.1]
GT119
  ACLVWU_12060 (RodA) [XNQ83849.1]
  ACLVWU_03065 (FtsW) [XNQ85733.1]
GTnc
  ACLVWU_04555 [XNQ86021.1]
  ACLVWU_04555 [XNQ86021.1]
  ACLVWU_13460 [XNQ84123.1]
  ACLVWU_13460 [XNQ84123.1]
CE4
  ACLVWU_04710 [XNQ86052.1]
  ACLVWU_02755 [XNQ85671.1]
  ACLVWU_04120 [XNQ85936.1]
CE4+GH153
  ACLVWU_11630 (PgaB) (fragment) [XNQ83765.1]
CE11
  ACLVWU_12190 (LpxC) [XNQ83875.1]
CBM13
  ACLVWU_13895 [XNQ84210.1]
CBM48+GH13
  ACLVWU_15405 [XNQ84502.1]
CBM50
  ACLVWU_14625 [XNQ84354.1]
  ACLVWU_12115 [XNQ83860.1]
CBM92
  ACLVWU_04950 [XNQ86098.1]